# CCL17
Organism: Canis lupus familiaris
Protein name: C-C motif chemokine 17

Receptors in cell-cell communication lists:
1. ACKR1: listed by ConnectomeDB2025; inferred from the human pair; PMID 15358176
2. ACKR2: listed by ConnectomeDB2025; inferred from the human pair; PMID 25297873
3. CCR4 (C-C chemokine receptor type 4): listed by ConnectomeDB2025; inferred from the human pair; PMID 9169480
4. CCR8: listed by ConnectomeDB2025; inferred from the human pair; PMID 12832759, 9521068